# Virion - Hepatitis viruses - Cryptococcus depauperatus
KEGG pathway cdep03272
Organism: Cryptococcus depauperatus (Eukaryotes > Fungi > Basidiomycetes > Tremellomycetes)
Derived from the reference map by orthology, which does not show that the pathway is active here.
Class: Genetic Information Processing > Information processing in viruses

[Genes]
  L203_100626 (91084841): (RefSeq) uncharacterized protein [K12183]
  L203_100883 (91085097): (RefSeq) vacuolar-sorting protein SNF7 [K12194]
  L203_102880 (91087091): (RefSeq) uncharacterized protein [K12196]
  L203_103725 (91087935): (RefSeq) uncharacterized protein [K12197]
  L203_101269 (91085482): (RefSeq) pH-response regulator protein PalA\/RIM20 [K12200]
  L203_106076 (91090284): (RefSeq) uncharacterized protein [K15053]
  L203_102233 (91086445): vacuolar protein sorting-associated protein IST1 [K19476]
